Gluconeogenesis in Streptomyces luteogriseus

Class: Carbohydrate biosynthesis. Proteins placed by automatic annotation (unreviewed entries).

Member: phosphoenolpyruvate carboxykinase (GTP) (EC 4.1.1.32). Genes: pckG (BJ965_002819, A0A7W7GF59)
  oxaloacetate + GTP = phosphoenolpyruvate + GDP + CO2 [RHEA:10388]
Member: fructose-bisphosphatase (EC 3.1.3.11). Genes: BJ965_002751 (A0A7W7DL81)
  beta-D-fructose 1,6-bisphosphate + H2O = beta-D-fructose 6-phosphate + phosphate [RHEA:11064]
Member: glucose-6-phosphate isomerase (EC 5.3.1.9). Genes: pgi (BJ965_001142, A0A7W7GHR3), pgi (BJ965_005897, A0A7W7GLK0)
  alpha-D-glucose 6-phosphate = beta-D-fructose 6-phosphate [RHEA:11816]
Member: triose-phosphate isomerase (EC 5.3.1.1). Genes: tpiA (BJ965_005893, A0A7W7GJB3)
  D-glyceraldehyde 3-phosphate = dihydroxyacetone phosphate [RHEA:18585]
